Pathway: Monobactam biosynthesis - Seonamhaeicola sp. S2-3
KEGG pathway seon00261
Organism: Seonamhaeicola sp. S2-3 (Prokaryotes > Bacteria > Bacteroidota > Seonamhaeicola)
Genes are placed on KEGG's reference pathway by orthology. The organism may not use every step.
Class: Metabolism > Biosynthesis of other secondary metabolites

Reactions
- L-Aspartate => 4-Phospho-L-aspartate. ATP + L-Aspartate <=> ADP + 4-Phospho-L-aspartate (R00480, EC 2.7.2.4). Catalysed by aspartate kinase: BWZ22_05375, BWZ22_05880; bifunctional aspartokinase / homoserine dehydrogenase 1: BWZ22_09390, BWZ22_14185.
- Sulfate => Adenylyl sulfate. ATP + Sulfate <=> Diphosphate + Adenylyl sulfate (R00529, EC 2.7.7.4). Catalysed by sulfate adenylyltransferase subunit 1: BWZ22_09430; sulfate adenylyltransferase subunit 2: BWZ22_09425.
- Pyruvate + L-Aspartate 4-semialdehyde => (2S,4S)-4-Hydroxy-2,3,4,5-tetrahydrodipicolinate. L-Aspartate 4-semialdehyde + Pyruvate <=> (2S,4S)-4-Hydroxy-2,3,4,5-tetrahydrodipicolinate + H2O (R10147, EC 4.3.3.7). Catalysed by 4-hydroxy-tetrahydrodipicolinate synthase: BWZ22_00055.
- (2S,4S)-4-Hydroxy-2,3,4,5-tetrahydrodipicolinate => 2,3,4,5-Tetrahydrodipicolinate. 2,3,4,5-Tetrahydrodipicolinate + NAD+ + H2O <=> (2S,4S)-4-Hydroxy-2,3,4,5-tetrahydrodipicolinate + NADH + H+ (R04198, EC 1.17.1.8). Catalysed by 4-hydroxy-tetrahydrodipicolinate reductase: BWZ22_04290.
- (2S,4S)-4-Hydroxy-2,3,4,5-tetrahydrodipicolinate => 2,3,4,5-Tetrahydrodipicolinate. 2,3,4,5-Tetrahydrodipicolinate + NADP+ + H2O <=> (2S,4S)-4-Hydroxy-2,3,4,5-tetrahydrodipicolinate + NADPH + H+ (R04199, EC 1.17.1.8). Catalysed by 4-hydroxy-tetrahydrodipicolinate reductase: BWZ22_04290.

Other genes on the map
- BWZ22_06540: aspartate-semialdehyde dehydrogenase [K00133; EC 1.2.1.11]
